MapMan bin: Carbohydrate metabolism > trehalose metabolism > trehalose-6-phosphate phosphatase
Species: Malus domestica
Database: MapMan bin assignment (PLAZA 5.0)
Identifier: 3.3.2
Parent bin: Carbohydrate metabolism > trehalose metabolism

Genes assigned to this bin (7):
- MD01G1216200
- MD07G1286100
- MD08G1180400
- MD11G1196000
- MD15G1326700
- MD15G1365900
- MD17G1029700
